A KEGG organism pathway
Organism: Roseburia hominis (Prokaryotes > Bacteria > Clostridia > Roseburia)
Derived from the reference map by orthology, which does not show that the pathway is active here.

[Reactions]
  Dihydropteroate => Dihydrofolate. ATP + Dihydropteroate + L-Glutamate <=> ADP + Orthophosphate + Dihydrofolate (R02237, EC 6.3.2.12, 6.3.2.17). Catalysed by dihydrofolate synthase / folylpolyglutamate synthase: RHOM_11370.
  Dihydrofolate <=> Tetrahydrofolate. Tetrahydrofolate + NAD+ <=> Dihydrofolate + NADH + H+ (R00936, EC 1.5.1.3). Catalysed by dihydrofolate reductase: RHOM_04450.
  Dihydrofolate <=> Tetrahydrofolate. Tetrahydrofolate + NADP+ <=> Dihydrofolate + NADPH + H+ (R00939, EC 1.5.1.3). Catalysed by dihydrofolate reductase: RHOM_04450.
  GTP => 2,5-Diamino-6-(5-phospho-D-ribosylamino)pyrimidin-4(3H)-one. GTP + 4 H2O <=> Formate + 2,5-Diamino-6-(5-phospho-D-ribosylamino)pyrimidin-4(3H)-one + 2 Orthophosphate (R00425, EC 3.5.4.25). Catalysed by 3,4-dihydroxy 2-butanone 4-phosphate synthase / GTP cyclohydrolase II: RHOM_16830.
  Dihydrofolate <=> Folate. Dihydrofolate + NAD+ <=> Folate + NADH + H+ (R02235, EC 1.5.1.3). Catalysed by dihydrofolate reductase: RHOM_04450.
  Folate => Tetrahydrofolate. Tetrahydrofolate + 2 NAD+ <=> Folate + 2 NADH + 2 H+ (R00937, EC 1.5.1.3). Catalysed by dihydrofolate reductase: RHOM_04450.
  Tetrahydrofolate <=> THF-L-glutamate. ATP + Tetrahydrofolate + L-Glutamate <=> ADP + Orthophosphate + THF-L-glutamate (R00942, EC 6.3.2.17). Catalysed by dihydrofolate synthase / folylpolyglutamate synthase: RHOM_11370.
  Folate => Tetrahydrofolate. Tetrahydrofolate + 2 NADP+ <=> Folate + 2 NADPH + 2 H+ (R00940, EC 1.5.1.3). Catalysed by dihydrofolate reductase: RHOM_04450.
  Dihydrofolate <=> Folate. Dihydrofolate + NADP+ <=> Folate + NADPH + H+ (R02236, EC 1.5.1.3). Catalysed by dihydrofolate reductase: RHOM_04450.
  7,8-Dihydrobiopterin => Tetrahydrobiopterin. Tetrahydrobiopterin + NADP+ <=> 7,8-Dihydrobiopterin + NADPH + H+ (R11765, EC 1.5.1.3). Catalysed by dihydrofolate reductase: RHOM_04450.
  Molybdoenzyme molybdenum cofactor => Guanylyl molybdenum cofactor. Molybdoenzyme molybdenum cofactor + GTP <=> Guanylyl molybdenum cofactor + Diphosphate (R11581, EC 2.7.7.77). Catalysed by molybdenum cofactor guanylyltransferase: RHOM_16725.
  THF-polyglutamate <=> THF-polyglutamate. ATP + THF-polyglutamate(n) + L-Glutamate <=> ADP + Orthophosphate + THF-polyglutamate(n+1) (R04241, EC 6.3.2.17). Catalysed by dihydrofolate synthase / folylpolyglutamate synthase: RHOM_11370.

[Compounds on the reference map, across all species]
GTP; Tetrahydrofolate; 5-Phospho-alpha-D-ribose 1-diphosphate; 4-Hydroxybenzoate; Chorismate; Glycolaldehyde; Dihydrobiopterin; Tetrahydrobiopterin; Dihydrofolate; Folate; 4-Aminobenzoate; Sepiapterin; Dihydropteroate; 5,6,7,8-Tetrahydromethanopterin; 6-(Hydroxymethyl)-7,8-dihydropterin; 2,5-Diamino-6-(5-phospho-D-ribosylamino)pyrimidin-4(3H)-one; Pyrimidodiazepine; 7,8-Dihydrobiopterin; THF-polyglutamate; 6-Pyruvoyltetrahydropterin; 6-Lactoyl-5,6,7,8-tetrahydropterin; 6-Hydroxymethyl-7,8-dihydropterin diphosphate; 7,8-Dihydroneopterin; 7,8-Dihydroneopterin 3'-triphosphate; Formamidopyrimidine nucleoside triphosphate; 2,5-Diaminopyrimidine nucleoside triphosphate; Molybdopterin; Dihydroneopterin phosphate; Neopterin; 7,8-Dihydromethanopterin; 2,5-Diamino-6-(5'-triphosphoryl-3',4'-trihydroxy-2'-oxopentyl)-amino-4-oxopyrimidine; Biopterin; THF-L-glutamate; 4-Amino-4-deoxychorismate; 4a-Hydroxytetrahydrobiopterin; 7-Cyano-7-carbaguanine; 7-Aminomethyl-7-carbaguanine; Molybdoenzyme molybdenum cofactor; Precursor Z; Tetrahydrosarcinapterin; Adenylated molybdopterin; Guanylyl molybdenum cofactor; 6-Carboxy-5,6,7,8-tetrahydropterin; 7-Carboxy-7-carbaguanine; L-threo-Tetrahydrobiopterin; 4-(beta-D-Ribofuranosyl)aniline 5'-phosphate; N-[(7,8-Dihydropterin-6-yl)methyl]-4-(beta-D-ribofuranosyl)aniline 5'-phosphate; 7,8-Dihydroneopterin 2'-phosphate; 7,8-Dihydroneopterin 2',3'-cyclic phosphate; 5,6,7,8-Tetrahydromonapterin; 7,8-Dihydromonapterin; 7,8-Dihydroxanthopterin; 7,8-Dihydromonapterin 3'-triphosphate; 4-(beta-D-Ribofuranosyl)phenol 5'-phosphate; (8S)-3',8-Cyclo-7,8-dihydroguanosine 5'-triphosphate; Cytidylyl molybdenum cofactor; Thio-molybdenum cofactor; 6-(1'-Hydroxy-2'-oxopropyl)-tetrahydropterin

This pathway is Folate biosynthesis - Roseburia hominis.
KEGG pathway rho00790
Class: Metabolism > Metabolism of cofactors and vitamins

[Related pathways]
  Purine metabolism; Benzoate degradation; Phenylalanine, tyrosine and tryptophan biosynthesis; One carbon pool by folate; Methane metabolism
